AGORA2 Bacteroides fragilis BOB25: Glycolysis/gluconeogenesis
Organism: Bacteroides fragilis BOB25
24 reactions and 28 genes.

1. Acetyl Coenzyme A Synthetase, EC 6.2.1.1
   Acetate + ATP + Coenzyme A => Acetyl-CoA + AMP + Diphosphate  (cytosol)

2. pyruvate dehydrogenase (dihydrolipoamide) reversible, EC 2.3.1.12
   S-Acetyldihydrolipoamide + Coenzyme A <=> Acetyl-CoA + dihydrolipoamide  (cytosol)
   Genes: Bacteroides_fragilis_BOB25__.RAST.CDS.1476

3. pyruvate dehydrogenase (dihydrolipoamide dehydrogenase), EC 1.8.1.4
   dihydrolipoamide + Nicotinamide adenine dinucleotide => proton + lipoamide + Nicotinamide adenine dinucleotide - reduced  (cytosol)
   Genes: Bacteroides_fragilis_BOB25__.RAST.CDS.4603 or Bacteroides_fragilis_BOB25__.RAST.CDS.1473 or Bacteroides_fragilis_BOB25__.RAST.CDS.1348

4. alcohol dehydrogenase (ethanol), EC 1.1.1.1, 1.1.1.71
   Ethanol + Nicotinamide adenine dinucleotide <=> Acetaldehyde + proton + Nicotinamide adenine dinucleotide - reduced  (cytosol)
   Genes: Bacteroides_fragilis_BOB25__.RAST.CDS.4299

5. Enolase, EC 4.2.1.11
   D-Glycerate 2-phosphate <=> Water + Phosphoenolpyruvate  (cytosol)
   Genes: Bacteroides_fragilis_BOB25__.RAST.CDS.1109

6. Pyruvate Kinase, EC 2.7.1.40
   ADP + proton + Phosphoenolpyruvate => ATP + Pyruvate  (cytosol)
   Genes: Bacteroides_fragilis_BOB25__.RAST.CDS.4482

7. Pyruvate,phosphate dikinase., EC 2.7.9.1
   ATP + hydrogenphosphate + Pyruvate => AMP + proton + Phosphoenolpyruvate + Diphosphate  (cytosol)
   Genes: Bacteroides_fragilis_BOB25__.RAST.CDS.2457

8. phosphoenolpyruvate synthase, EC 2.7.9.2
   ATP + Water + Pyruvate => AMP + 2 proton + Phosphoenolpyruvate + hydrogenphosphate  (cytosol)
   Genes: Bacteroides_fragilis_BOB25__.RAST.CDS.3527

9. aldose 1-epimerase (glucose), reversible, EC 5.1.3.3
   beta D-glucose <=> D-glucose  (cytosol)
   Genes: Bacteroides_fragilis_BOB25__.RAST.CDS.4374 or Bacteroides_fragilis_BOB25__.RAST.CDS.234 or Bacteroides_fragilis_BOB25__.RAST.CDS.1509

10. Hexokinase (D-Glucose:ATP), EC 2.7.1.1, 2.7.1.2
   ATP + D-glucose => ADP + D-Glucose 6-phosphate + proton  (cytosol)
   Genes: Bacteroides_fragilis_BOB25__.RAST.CDS.425 or Bacteroides_fragilis_BOB25__.RAST.CDS.2370

11. alpha-D-Glucose 6-phosphate ketol-isomerase, EC 5.3.1.9
   D-Glucose 6-phosphate <=> beta-D-glucose 6-phosphate  (cytosol)
   Genes: Bacteroides_fragilis_BOB25__.RAST.CDS.3705

12. beta-D-Glucose 6-phosphate ketol-isomerase, EC 5.3.1.9
   beta-D-glucose 6-phosphate <=> D-Fructose 6-phosphate  (cytosol)
   Genes: Bacteroides_fragilis_BOB25__.RAST.CDS.3705

13. Phosphofructokinase, EC 2.7.1.11
   ATP + D-Fructose 6-phosphate => ADP + D-Fructose 1,6-bisphosphate + proton  (cytosol)
   Genes: Bacteroides_fragilis_BOB25__.RAST.CDS.95 or Bacteroides_fragilis_BOB25__.RAST.CDS.3639

14. Fructose-Bisphosphate Aldolase, EC 4.1.2.13
   D-Fructose 1,6-bisphosphate <=> Dihydroxyacetone phosphate + Glyceraldehyde 3-phosphate  (cytosol)
   Genes: Bacteroides_fragilis_BOB25__.RAST.CDS.3192 or Bacteroides_fragilis_BOB25__.RAST.CDS.3019

15. Triose-Phosphate Isomerase, EC 5.3.1.1
   Dihydroxyacetone phosphate <=> Glyceraldehyde 3-phosphate  (cytosol)
   Genes: Bacteroides_fragilis_BOB25__.RAST.CDS.3849

16. Glyceraldehyde-3-Phosphate Dehydrogenase, EC 1.2.1.12, 1.2.1.59
   Glyceraldehyde 3-phosphate + Nicotinamide adenine dinucleotide + hydrogenphosphate <=> 3-Phospho-D-glyceroyl phosphate + proton + Nicotinamide adenine dinucleotide - reduced  (cytosol)
   Genes: Bacteroides_fragilis_BOB25__.RAST.CDS.880

17. Phosphoglycerate Kinase, EC 2.7.2.3
   3-Phospho-D-glycerate + ATP <=> 3-Phospho-D-glyceroyl phosphate + ADP  (cytosol)
   Genes: Bacteroides_fragilis_BOB25__.RAST.CDS.3089

18. Fructose-Bisphosphatase, EC 3.1.3.11
   D-Fructose 1,6-bisphosphate + Water => D-Fructose 6-phosphate + hydrogenphosphate  (cytosol)
   Genes: Bacteroides_fragilis_BOB25__.RAST.CDS.1674 or Bacteroides_fragilis_BOB25__.RAST.CDS.1673

19. Glucose-6-Phosphate Isomerase, EC 5.3.1.9
   D-Glucose 6-phosphate <=> D-Fructose 6-phosphate  (cytosol)
   Genes: Bacteroides_fragilis_BOB25__.RAST.CDS.3705

20. phosphoglucomutase, EC 5.4.2.2
   beta D-Glucose 1-phosphate <=> beta-D-glucose 6-phosphate  (cytosol)
   Genes: Bacteroides_fragilis_BOB25__.RAST.CDS.3707

21. Phosphoglucomutase, EC 5.4.2.2, 5.4.2.5, 5.4.2.8
   D-Glucose 1-phosphate <=> D-Glucose 6-phosphate  (cytosol)

22. ATPD-glucose 6-phosphotransferase, EC 2.7.1.1
   ATP + beta D-glucose => ADP + beta-D-glucose 6-phosphate + proton  (cytosol)
   Genes: Bacteroides_fragilis_BOB25__.RAST.CDS.425 or Bacteroides_fragilis_BOB25__.RAST.CDS.2370

23. Phosphofructokinase, EC 2.7.1.11
   ATP + D-Tagatose 6-phosphate => ADP + proton + D-Tagatose 1,6-biphosphate  (cytosol)
   Genes: Bacteroides_fragilis_BOB25__.RAST.CDS.95 or Bacteroides_fragilis_BOB25__.RAST.CDS.3639

24. Phosphoglycerate Mutase, EC 5.4.2.1, 5.4.2.11, 5.4.2.12
   D-Glycerate 2-phosphate <=> 3-Phospho-D-glycerate  (cytosol)
   Genes: (Bacteroides_fragilis_BOB25__.RAST.CDS.2085 or Bacteroides_fragilis_BOB25__.RAST.CDS.3020) or Bacteroides_fragilis_BOB25__.RAST.CDS.173

Genes: Bacteroides_fragilis_BOB25__.RAST.CDS.4299, Bacteroides_fragilis_BOB25__.RAST.CDS.1109, Bacteroides_fragilis_BOB25__.RAST.CDS.3192, Bacteroides_fragilis_BOB25__.RAST.CDS.3019, Bacteroides_fragilis_BOB25__.RAST.CDS.1674, Bacteroides_fragilis_BOB25__.RAST.CDS.1673, Bacteroides_fragilis_BOB25__.RAST.CDS.3705, Bacteroides_fragilis_BOB25__.RAST.CDS.4374, Bacteroides_fragilis_BOB25__.RAST.CDS.234, Bacteroides_fragilis_BOB25__.RAST.CDS.1509, Bacteroides_fragilis_BOB25__.RAST.CDS.880, Bacteroides_fragilis_BOB25__.RAST.CDS.425, Bacteroides_fragilis_BOB25__.RAST.CDS.2370, Bacteroides_fragilis_BOB25__.RAST.CDS.1476, Bacteroides_fragilis_BOB25__.RAST.CDS.4603, Bacteroides_fragilis_BOB25__.RAST.CDS.1473, Bacteroides_fragilis_BOB25__.RAST.CDS.1348, Bacteroides_fragilis_BOB25__.RAST.CDS.95, Bacteroides_fragilis_BOB25__.RAST.CDS.3639, Bacteroides_fragilis_BOB25__.RAST.CDS.3089, Bacteroides_fragilis_BOB25__.RAST.CDS.2085, Bacteroides_fragilis_BOB25__.RAST.CDS.3020, Bacteroides_fragilis_BOB25__.RAST.CDS.173, Bacteroides_fragilis_BOB25__.RAST.CDS.3707, Bacteroides_fragilis_BOB25__.RAST.CDS.2457, Bacteroides_fragilis_BOB25__.RAST.CDS.3527, Bacteroides_fragilis_BOB25__.RAST.CDS.4482, Bacteroides_fragilis_BOB25__.RAST.CDS.3849